CDP-diacylglycerol biosynthesis in Pseudoalteromonas peptidolytica F12-50-A1

Class: Phospholipid metabolism. Proteins placed by automatic annotation (unreviewed entries).

Sub-pathway: CDP-diacylglycerol from sn-glycerol 3-phosphate
Step 1 of 3: glycerol-3-phosphate 1-O-acyltransferase (EC 2.3.1.15). Genes: plsB (PPEP_a3226, A0A8I0MZS2)
  sn-glycerol 3-phosphate + an acyl-CoA = a 1-acyl-sn-glycero-3-phosphate + CoA [RHEA:15325]
Step 2 of 3: 1-acylglycerol-3-phosphate O-acyltransferase (EC 2.3.1.51). Genes: plsC (PPEP_a3494, A0A8I0T249)
  a 1-acyl-sn-glycero-3-phosphate + an acyl-CoA = a 1,2-diacyl-sn-glycero-3-phosphate + CoA [RHEA:19709]
Step 3 of 3: phosphatidate cytidylyltransferase (EC 2.7.7.41). Genes: cdsA (PPEP_a0858, A0A8I0T3F1)
  a 1,2-diacyl-sn-glycero-3-phosphate + CTP + H(+) = a CDP-1,2-diacyl-sn-glycerol + diphosphate [RHEA:16229]
